Target: ERICH3
Organism: Homo sapiens
Evidence: text mining, prediction, high-throughput screens or automatic expansion of pathway diagrams; not curated as such by hand
Identifier: Q5RHP9
Protein name: Glutamate-rich protein 3

Text-mined or predicted regulation:
1. TAL1 (T-cell acute lymphocytic leukemia protein 1) regulates transcription of ERICH3 [PAZAR, DoRothEA confidence D; PMID 21795385]
2. Transcription factors without a cited paper, each regulates transcription of ERICH3: EGR1, ESR1, FOXA1, TFAP2C [PAZAR, DoRothEA confidence D]

Intercellular roles and location: intracellular